XMP biosynthesis via de novo pathway in Oryza nivara

Class: Purine metabolism. Proteins placed by automatic annotation (unreviewed entries).

Sub-pathway: XMP from IMP
Step 1 of 1: IMP dehydrogenase (EC 1.1.1.205). Genes: ONIVA10G12680 (A0A0E0ITA4)
  IMP + NAD(+) + H2O = XMP + NADH + H(+) [RHEA:11708]
